tyrosine degradation I

Organism: Glycine max
Source: Plant Reactome R-GMA-1119506

Inferred computationally, by protein orthology, from the curated rice pathway; names of forms and residue numbers follow that pathway's proteins.

Part of: Amino acid catabolism

Steps, following the curated links (steps without a link are placed after those that make their inputs):

Step 1. Tyrosine aminotransferase
Reaction: L-Tyr + 2OG → L-Glu + HPP
Location: cytosol
Catalysed by: Homologues of aminotransferase / tyrosine transaminase, L-tyrosine:2-oxoglutarate transaminase activity (EC 2.6.1.5)
Where:
  L-Tyr = L-tyrosine zwitterion
  2OG = 2-oxoglutarate(2-)
  L-Glu = L-glutamate(1-)
  HPP = 3-(4-hydroxyphenyl)pyruvate
  Homologues of aminotransferase / tyrosine transaminase = any of GLYMA_13G294900, LOC100787587, LOC732650, LOC100784392, LOC100800830, LOC100785132
Leads to: step 2

Step 2. Conversion of HPP to HGTA
Reaction: HPP + O2 → CO2 + HGTA
Location: cytosol
Catalysed by: Homologues of 4-hydroxylphenyl pyruvate dehydrogenase/glyoxalase family protein, 4-hydroxyphenylpyruvate dioxygenase activity (EC 1.13.11.27)
Where:
  HGTA = homogentisate
  Homologues of 4-hydroxylphenyl pyruvate dehydrogenase/glyoxalase family protein = any of GLYMA_02G284600, HPPD, GLYMA_14G180200
Leads to: step 3
Leads on, in another pathway, to: Conversion of HGTA to MPBQ (in Vitamin E biosynthesis)

Step 3. Homogentisate 1,2-dioxygenase
Reaction: O2 + HGTA → 4MAA
Location: cytosol
Catalysed by: Homologues of homogentisate 1,2-dioxygenase, homogentisate 1,2-dioxygenase activity (EC 1.13.11.5)
Where:
  4MAA = 4-maleylacetoacetate
  Homologues of homogentisate 1,2-dioxygenase = any of GLYMA_06G234200, HGO1, GLYMA_06G233800
Leads to: step 4

Step 4. Maleylacetoacetate isomerase
Reaction: 4MAA → 4FAA
Location: cytosol
Catalysed by: Homologues of glutathione S-transferase / maleylacetoacetate isomerase, maleylacetoacetate isomerase activity (EC 5.2.1.2)
Where:
  4FAA = 4-fumarylacetoacetate(2-)
  Homologues of glutathione S-transferase / maleylacetoacetate isomerase = any of GSTZ3, LOC100526991
Leads to: step 5

Step 5. Fumarylacetoacetase
Reaction: H2O + 4FAA → fumarate + ACA
Location: mitochondrion
Catalysed by: Homologues of fumarylacetoacetase, fumarylacetoacetase activity (EC 3.7.1.2)
Where:
  fumarate = fumaric acid
  ACA = acetoacetic acid
  Homologues of fumarylacetoacetase = any of LOC100775700, LOC100782718

Step 6. Tyrosine aminotransferase
Reaction: L-Tyr [plastid] + 2OG [plastid stroma] → L-Glu [plastid stroma] + p-hydroxyphenylpyruvate [plastid]
Catalysed by: Homologues of transaminase / tyrosine transaminase [plastid], L-tyrosine:2-oxoglutarate transaminase activity (EC 2.6.1.5)
Where:
  p-hydroxyphenylpyruvate = 4-hydroxyphenylpyruvic acid
  Homologues of transaminase / tyrosine transaminase = any of GLYMA_11G238200, LOC100776446, LOC100780254, LOC100801361

Members (20): GLYMA_02G284600, GLYMA_06G233800, GLYMA_06G234200, GLYMA_11G238200, GLYMA_13G294900, GLYMA_14G180200, GSTZ3, HGO1, HPPD, LOC100526991, LOC100775700, LOC100776446, LOC100780254, LOC100782718, LOC100784392, LOC100785132, LOC100787587, LOC100800830, LOC100801361, LOC732650